A KEGG organism pathway
Organism: Asaia bogorensis (Prokaryotes > Bacteria > Alphaproteobacteria > Asaia)
Derived from the reference map by orthology, which does not show that the pathway is active here.

Reactions
* Cyclohexane-1-carboxylate => trans-4-Hydroxycyclohexanecarboxylate. Cyclohexane-1-carboxylate + 2 Reduced ferredoxin + Oxygen + 2 H+ <=> trans-4-Hydroxycyclohexanecarboxylate + 2 Oxidized ferredoxin + H2O (R13327, EC 1.14.15.40). Catalysed by ferredoxin, 2Fe-2S: Asbog_02055.
* 2-Hydroxy-2,4-pentadienoate => 4-Hydroxy-2-oxopentanoate. 2-Hydroxy-2,4-pentadienoate + H2O <=> 4-Hydroxy-2-oxopentanoate (R02601, EC 4.2.1.80). Catalysed by 2-keto-4-pentenoate hydratase: Asbog_00022, Asbog_01337.
* 2-Carboxy-2,5-dihydro-5-oxofuran-2-acetate <=> 2-Oxo-2,3-dihydrofuran-5-acetate. 2-Carboxy-2,5-dihydro-5-oxofuran-2-acetate <=> 2-Oxo-2,3-dihydrofuran-5-acetate + CO2 (R03470, EC 4.1.1.44). Catalysed by 4-carboxymuconolactone decarboxylase: Asbog_01413, Asbog_00357.
* (S)-3-Hydroxybutanoyl-CoA => Acetoacetyl-CoA. (S)-3-Hydroxybutanoyl-CoA + NADP+ <=> Acetoacetyl-CoA + NADPH + H+ (R01976, EC 1.1.1.157). Catalysed by 3-hydroxybutyryl-CoA dehydrogenase: Asbog_00963.

The pathway described above: Benzoate degradation - Asaia bogorensis
KEGG pathway abg00362
Class: Metabolism > Xenobiotics biodegradation and metabolism
